Transport, Outer Membrane Porin in Streptococcus phocae subsp salmonis C 4
Subsystem of EMBL GEMs Streptococcus phocae subsp salmonis C 4, a genome-scale metabolic model of Streptococcus phocae subsp salmonis C 4. It holds 18 reactions and 1 gene.
The model file names no subsystems; reactions are grouped by the subsystem or pathway that their identifiers have in BiGG, VMH, KEGG or MetaCyc, so a group may be only a fragment of its pathway.

reaction | equation | compartment | EC | gene rule | PMID
LalaDgluMdapDala (pentapeptide) transport via diffusion (extracellular to periplasm) | L-alanine-D-glutamate-meso-2,6-diaminoheptanedioate-D-alanine [extracellular space] ⇌ L-alanine-D-glutamate-meso-2,6-diaminoheptanedioate-D-alanine [periplasm] | several | - | - | -
Acetoacetate transport via diffusion (extracellular to periplasm) | Acetoacetate [extracellular space] ⇌ Acetoacetate [periplasm] | several | - | - | -
Adenine transport via diffusion (extracellular to periplasm) | Adenine [extracellular space] ⇌ Adenine [periplasm] | several | - | - | -
GlcNAc-anhMurNAc transport via diffusion (extracellular to periplasm) | N-Acetyl-D-glucosamine(anhydrous)N-Acetylmuramic acid [extracellular space] ⇌ N-Acetyl-D-glucosamine(anhydrous)N-Acetylmuramic acid [periplasm] | several | - | - | -
Cadmium (Cd+2) transport via diffusion (extracellular to periplasm) | Cadmium [extracellular space] ⇌ Cadmium [periplasm] | several | - | - | -
Chloride (Cl-1) transport via diffusion (extracellular to periplasm) | Chloride [extracellular space] ⇌ Chloride [periplasm] | several | - | - | -
L-cysteine transport via diffusion (extracellular to periplasm) | L-Cysteine [extracellular space] ⇌ L-Cysteine [periplasm] | several | - | - | -
D-Alanine transport via diffusion (extracellular to periplasm) | D-Alanine [extracellular space] ⇌ D-Alanine [periplasm] | several | - | - | -
D-arabinose transport via diffusion (extracellular to periplasm) | D Arabinose [extracellular space] ⇌ D Arabinose [periplasm] | several | - | WP_037596645.1 | -
Iron (II) transport via diffusion (extracellular to periplasm) | Fe2+ [extracellular space] ⇌ Fe2+ [periplasm] | several | - | - | -
Iron (III) transport via diffusion (extracellular to periplasm) | Fe3+ [extracellular space] ⇌ Fe3+ [periplasm] | several | - | - | -
Glycerol-3-phosphate transport via diffusion (extracellular to periplasm) | Glycerol 3-phosphate [extracellular space] ⇌ Glycerol 3-phosphate [periplasm] | several | - | - | -
H2O transport via diffusion (extracellular to periplasm) | H2O [extracellular space] ⇌ H2O [periplasm] | several | - | none (spontaneous) | -
Magnesium (Mg+2) transport via diffusion (extracellular to periplasm) | Magnesium [extracellular space] ⇌ Magnesium [periplasm] | several | - | - | -
Ammonia transport via diffusion (extracellular to periplasm) | Ammonium [extracellular space] ⇌ Ammonium [periplasm] | several | - | none (spontaneous) | -
Nitrite transport via diffusion (extracellular to periplasm) | Nitrite [extracellular space] ⇌ Nitrite [periplasm] | several | - | - | -
Phosphate transport via diffusion (extracellular to periplasm) | Phosphate [extracellular space] ⇌ Phosphate [periplasm] | several | - | - | -
UMP transport via diffusion (extracellular to periplasm) | UMP [extracellular space] ⇌ UMP [periplasm] | several | - | - | -